# Carbohydrate metabolism > galactose metabolism

Organism: Solanum lycopersicum
Source: MapMan bin assignment (MapMan store resource 539)

Carbohydrate metabolism > galactose metabolism > D-galactokinase (1):
- LOC101267552 (galactokinase)

Identifier: 3.7
Parent bin: Carbohydrate metabolism
Child terms with annotated genes: Carbohydrate metabolism > galactose metabolism > D-galactokinase (1)
